# Photosynthesis > photophosphorylation > photosystem II > repair and reassembly cycle > photoprotective factor (MPH1)

Organism: Arabidopsis thaliana
Source: MapMan bin assignment (MapMan store resource 532)

Genes assigned to this bin (1):
- AT5G07020 (proline-rich family protein)

Identifier: 1.1.1.4.5
Parent bin: Photosynthesis > photophosphorylation > photosystem II > repair and reassembly cycle
